farnesene biosynthesis

Organism: Brassica rapa FPsc
Source: Brapa_FPscCyc table of 20180702 (computationally predicted pathway/genome database)

Identifier: PWY-5725
Pathway class: Generation of Precursor Metabolites and Energy; Sesquiterpenoid Biosynthesis
Linked pathways: (2E,6E)-farnesyl diphosphate -> trans, trans-farnesyl diphosphate biosynthesis
Evidence in the reference record: experimental
References: PMID 15918888

Summary (from the reference record of this pathway):
Farnesenes are a group of closely related sesquiterpenoids and occur as α- and β- isomers. The α-farnesene can exist in four isomeric forms, (E,E)-α-farnesene, (E,Z), (Z,Z), and (Z,E)-α-farnesene, of these, the most abundant one is (E,E)-alpha;-farnesene. (E,E)-α-farnesene is produced by a number of plant tissues in response to herbivory, wounding, pathogen and general defense [PMID 15896363] and it is emitted as an attractant in codling moth and is a sex pheromone in mice [PMID 1798765]. There is also evidence for differential levels of α-farnesene emissions from the flowers of various ecotypes of Arabidopsis, but it is unclear whether this is the E,E or E,Z form of the compound [PMID 15918888]. (E)-β-farnesene is regarded as an alarm pheromone of aphids and wild potato (S. barthaultii) releases this compound from its trichomes as a defense against aphids. This compound can also be detected in the set of volatiles emitted from Arabidopsis flowers [PMID 15918888]. Biosynthesis of (E,E)-α-farnesene has been extensively studied in apples as they result in a serious physiological condition called scald, affecting the commercial aspects of fruit storage and saleability [PMID 14740213]. Accumulation of (E,E)-α-farnesene is in the the epidermal and hypodermal cell layers of fruits, and high levels are reported in the epicuticular coating of scald-susceptible apples during the first weeks of storage [PMID 14740213]. Farnesenes are synthesized via the mevalonate pathway I through trans, trans-farnesyl diphosphate biosynthesis and the final rate limiting enzyme (farnesene synthase) converts (2E,6E)-farnesyl diphosphate into farnesene.

Reactions in order:
1. (2E,6E)-farnesyl diphosphate => (E,E)-α-farnesene + diphosphate (EC 4.2.3.46; RXN-8574)
   enzyme: (E,E)-α-farnesene synthase, encoded by Brara.A01862, Brara.H00876
2. (2E,6E)-farnesyl diphosphate => (E)-β-farnesene + diphosphate (EC 4.2.3.47; RXN-8422)
   enzyme: (E)-β-farnesene synthase, encoded by Brara.B02791, Brara.D00967, Brara.J01717
3. (2E,6E)-farnesyl diphosphate => (Z,E)-α-farnesene + diphosphate (EC 4.2.3; RXN-8931)
   no enzyme is linked to this step in the database
   follows step 1

Genes (5): Brara.A01862, Brara.H00876, Brara.B02791, Brara.D00967, Brara.J01717
